EMBL GEMs Hyphomonas polymorpha PS728: PHAs Metabolism
Organism: Hyphomonas polymorpha PS728
14 reactions and 3 genes.
The model file names no subsystems; reactions are grouped by the subsystem or pathway that their identifiers have in BiGG, VMH, KEGG or MetaCyc, so a group may be only a fragment of its pathway.

reaction | equation | compartment | EC | gene rule | PMID
DPHAPC100 | CoA + C10:0-Medium-chain length Polyhydroxyalkanoate. → (R)-Hydroxydecanoyl-CoA + Medium-chain length Polyhydroxyalkanoate growing. | cytosol | - | WP_035597008.1 | -
PHAPC100 | (R)-Hydroxydecanoyl-CoA + Medium-chain length Polyhydroxyalkanoate growing. → CoA + C10:0-Medium-chain length Polyhydroxyalkanoate. | cytosol | - | WP_035597005.1 or WP_035600842.1 | -
PHAPC120 | (R)-3-Hydroxydodecanoyl-CoA + Medium-chain length Polyhydroxyalkanoate growing. → CoA + C12:0-Medium-chain length Polyhydroxyalkanoate. | cytosol | - | WP_035597005.1 or WP_035600842.1 | -
DPHAPC120 | CoA + C12:0-Medium-chain length Polyhydroxyalkanoate. → (R)-3-Hydroxydodecanoyl-CoA + Medium-chain length Polyhydroxyalkanoate growing. | cytosol | - | WP_035597008.1 | -
PHAPC121 | (R)-Hydroxydodecanoyl-5-en-CoA + Medium-chain length Polyhydroxyalkanoate growing. → CoA + C12:1-Medium-chain length Polyhydroxyalkanoate. | cytosol | - | WP_035597005.1 or WP_035600842.1 | -
DPHAPC121 | CoA + C12:1-Medium-chain length Polyhydroxyalkanoate. → (R)-Hydroxydodecanoyl-5-en-CoA + Medium-chain length Polyhydroxyalkanoate growing. | cytosol | - | WP_035597008.1 | -
PHAPC140 | (R)-3-hydroxytetradecanoyl-coa + Medium-chain length Polyhydroxyalkanoate growing. → CoA + C14:0-Medium-chain length Polyhydroxyalkanoate. | cytosol | - | WP_035597005.1 or WP_035600842.1 | -
DPHAPC140 | CoA + C14:0-Medium-chain length Polyhydroxyalkanoate. → (R)-3-hydroxytetradecanoyl-coa + Medium-chain length Polyhydroxyalkanoate growing. | cytosol | - | WP_035597008.1 | -
PHAPC141 | (R)-3-hydroxy-cis-myristol-7-eoyl-CoA + Medium-chain length Polyhydroxyalkanoate growing. → CoA + C14:1-Medium-chain length Polyhydroxyalkanoate. | cytosol | - | WP_035597005.1 or WP_035600842.1 | -
DPHAPC141 | CoA + C14:1-Medium-chain length Polyhydroxyalkanoate. → (R)-3-hydroxy-cis-myristol-7-eoyl-CoA + Medium-chain length Polyhydroxyalkanoate growing. | cytosol | - | WP_035597008.1 | -
PHAPC60 | (R)-Hydroxyhexanoyl-CoA + Medium-chain length Polyhydroxyalkanoate growing. → CoA + C6:0-Medium-chain length Polyhydroxyalkanoate | cytosol | - | WP_035597005.1 or WP_035600842.1 | -
DPHAPC60 | CoA + C6:0-Medium-chain length Polyhydroxyalkanoate → (R)-Hydroxyhexanoyl-CoA + Medium-chain length Polyhydroxyalkanoate growing. | cytosol | - | WP_035597008.1 | -
PHAPC80 | (R)-Hydroxyoctanoyl-CoA + Medium-chain length Polyhydroxyalkanoate growing. → CoA + C8:0-Medium-chain length Polyhydroxyalkanoate. | cytosol | - | WP_035597005.1 or WP_035600842.1 | -
DPHAPC80 | CoA + C8:0-Medium-chain length Polyhydroxyalkanoate. → (R)-Hydroxyoctanoyl-CoA + Medium-chain length Polyhydroxyalkanoate growing. | cytosol | - | WP_035597008.1 | -

Genes: WP_035597008.1, WP_035597005.1, WP_035600842.1